Lipid metabolism > fatty acid biosynthesis > plastidial fatty acid synthase (ptFAS) system > ketoacyl-ACP synthase (ptKAS) activities
Cardamine hirsuta, MapMan bin assignment (PLAZA 5.0)

Identifier: 5.1.4.2
Parent bin: Lipid metabolism > fatty acid biosynthesis > plastidial fatty acid synthase (ptFAS) system
Child terms with annotated genes: Lipid metabolism > fatty acid biosynthesis > plastidial fatty acid synthase (ptFAS) system > ketoacyl-ACP synthase (ptKAS) activities > ketoacyl-ACP synthase I (1); Lipid metabolism > fatty acid biosynthesis > plastidial fatty acid synthase (ptFAS) system > ketoacyl-ACP synthase (ptKAS) activities > ketoacyl-ACP synthase II (2); Lipid metabolism > fatty acid biosynthesis > plastidial fatty acid synthase (ptFAS) system > ketoacyl-ACP synthase (ptKAS) activities > ketoacyl-ACP synthase III (1)

Lipid metabolism > fatty acid biosynthesis > plastidial fatty acid synthase (ptFAS) system > ketoacyl-ACP synthase (ptKAS) activities > ketoacyl-ACP synthase I (1):
- CARHR175510

Lipid metabolism > fatty acid biosynthesis > plastidial fatty acid synthase (ptFAS) system > ketoacyl-ACP synthase (ptKAS) activities > ketoacyl-ACP synthase II (2):
CARHR019860 CARHR068280

Lipid metabolism > fatty acid biosynthesis > plastidial fatty acid synthase (ptFAS) system > ketoacyl-ACP synthase (ptKAS) activities > ketoacyl-ACP synthase III (1):
CARHR049250
